Lipoic acid metabolism - Dictyostelium discoideum (cellular slime mold)
KEGG pathway ddi00785
Organism: Dictyostelium discoideum (cellular slime mold) (Eukaryotes > Protists > Amoebozoa > Dictyostelia)
Genes are placed on KEGG's reference pathway by orthology. The organism may not use every step.
Class: Metabolism > Metabolism of cofactors and vitamins

[Pyruvate oxidation, pyruvate => acetyl-CoA (module M00307, complete in this genome)]
1. Pyruvate + Thiamin diphosphate => 2-(alpha-Hydroxyethyl)thiamine diphosphate. Pyruvate + Thiamin diphosphate <=> 2-(alpha-Hydroxyethyl)thiamine diphosphate + CO2 (R00014, EC 1.2.4.1). Catalysed by pyruvate dehydrogenase E1 component subunit alpha: pdhA (DDB_G0292994); pyruvate dehydrogenase E1 component subunit beta: pdhB (DDB_G0276417).
2. 2-(alpha-Hydroxyethyl)thiamine diphosphate + Enzyme N6-(lipoyl)lysine <=> [Dihydrolipoyllysine-residue acetyltransferase] S-acetyldihydrolipoyllysine + Thiamin diphosphate (R03270, EC 1.2.4.1). Catalysed by pyruvate dehydrogenase E1 component subunit alpha: pdhA; pyruvate dehydrogenase E1 component subunit beta: pdhB.
3. [Dihydrolipoyllysine-residue acetyltransferase] S-acetyldihydrolipoyllysine => Acetyl-CoA + Enzyme N6-(dihydrolipoyl)lysine. Acetyl-CoA + Enzyme N6-(dihydrolipoyl)lysine <=> CoA + [Dihydrolipoyllysine-residue acetyltransferase] S-acetyldihydrolipoyllysine (R02569, EC 2.3.1.12). Catalysed by pyruvate dehydrogenase E2 component (dihydrolipoyllysine-residue acetyltransferase): pdhC (DDB_G0277847).
  Alternative to steps 1-3: Pyruvate => Acetyl-CoA. Pyruvate + CoA + NAD+ <=> Acetyl-CoA + CO2 + NADH + H+ (R00209, EC 1.2.1.104). Catalysed by pyruvate dehydrogenase E1 component subunit alpha: pdhA; pyruvate dehydrogenase E1 component subunit beta: pdhB; dihydrolipoyl dehydrogenase: lpd (DDB_G0291648); pyruvate dehydrogenase E2 component (dihydrolipoyllysine-residue acetyltransferase): pdhC.
4. Enzyme N6-(dihydrolipoyl)lysine <=> Enzyme N6-(lipoyl)lysine. Enzyme N6-(dihydrolipoyl)lysine + NAD+ <=> Enzyme N6-(lipoyl)lysine + NADH + H+ (R07618, EC 1.8.1.4). Catalysed by dihydrolipoyl dehydrogenase: lpd.

[Glycine cleavage system (module M00621, complete in this genome)]
1. Glycine + Lipoylprotein <=> [Protein]-S8-aminomethyldihydrolipoyllysine + CO2 (R03425, EC 1.4.4.2). Catalysed by glycine cleavage system P protein (glycine dehydrogenase): gcvP (DDB_G0287255).
2. [Protein]-S8-aminomethyldihydrolipoyllysine + Tetrahydrofolate <=> Dihydrolipoylprotein + 5,10-Methylenetetrahydrofolate + Ammonia (R04125, EC 2.1.2.10). Catalysed by glycine cleavage system T protein (aminomethyltransferase): gcvT (DDB_G0292326).
3. Dihydrolipoylprotein <=> Lipoylprotein. Dihydrolipoylprotein + NAD+ <=> Lipoylprotein + NADH + H+ (R03815, EC 1.8.1.4). Catalysed by dihydrolipoyl dehydrogenase: lpd.
4. From the substrate of step 2: Glycine + Tetrahydrofolate => Ammonia + 5,10-Methylenetetrahydrofolate. Glycine + Tetrahydrofolate + NAD+ <=> 5,10-Methylenetetrahydrofolate + Ammonia + CO2 + NADH + H+ (R01221, EC 1.4.1.27). Catalysed by glycine cleavage system P protein (glycine dehydrogenase): gcvP; dihydrolipoyl dehydrogenase: lpd; glycine cleavage system T protein (aminomethyltransferase): gcvT; glycine cleavage system H protein: gcvH1 (DDB_G0287773), gcvH2 (DDB_G0290845), gcvH3 (DDB_G0287791).

[Further reactions]
  Links Enzyme N6-(dihydrolipoyl)lysine + 2-Methylpropanoyl-CoA and [Dihydrolipoyllysine-residue (2-methylpropanoyl)transferase] S-(2-methylpropanoyl)dihydrolipoyllysine. 2-Methylpropanoyl-CoA + Enzyme N6-(dihydrolipoyl)lysine <=> CoA + [Dihydrolipoyllysine-residue (2-methylpropanoyl)transferase] S-(2-methylpropanoyl)dihydrolipoyllysine (R02662, EC 2.3.1.168). Catalysed by 2-oxoisovalerate dehydrogenase E2 component (dihydrolipoyl transacylase): bkdC (DDB_G0281797).
  Links Enzyme N6-(dihydrolipoyl)lysine + (S)-2-Methylbutanoyl-CoA and [Dihydrolipoyllysine-residue (2-methylpropanoyl)transferase] S-(2-methylbutanoyl)dihydrolipoyllysine. (S)-2-Methylbutanoyl-CoA + Enzyme N6-(dihydrolipoyl)lysine <=> CoA + [Dihydrolipoyllysine-residue (2-methylpropanoyl)transferase] S-(2-methylbutanoyl)dihydrolipoyllysine (R03174, EC 2.3.1.168). Catalysed by 2-oxoisovalerate dehydrogenase E2 component (dihydrolipoyl transacylase): bkdC.
  Links Enzyme N6-(dihydrolipoyl)lysine + 3-Methylbutanoyl-CoA and [Dihydrolipoyllysine-residue (2-methylpropanoyl)transferase] S-(3-methylbutanoyl)dihydrolipoyllysine. 3-Methylbutanoyl-CoA + Enzyme N6-(dihydrolipoyl)lysine <=> CoA + [Dihydrolipoyllysine-residue (2-methylpropanoyl)transferase] S-(3-methylbutanoyl)dihydrolipoyllysine (R04097, EC 2.3.1.168). Catalysed by 2-oxoisovalerate dehydrogenase E2 component (dihydrolipoyl transacylase): bkdC.
  2-Oxoglutarate + Thiamin diphosphate => 3-Carboxy-1-hydroxypropyl-ThPP. 2-Oxoglutarate + Thiamin diphosphate <=> 3-Carboxy-1-hydroxypropyl-ThPP + CO2 (R00621, EC 1.2.4.2). Catalysed by 2-oxoglutarate dehydrogenase E1 component: ogdh (DDB_G0288127).
  3-Carboxy-1-hydroxypropyl-ThPP + Enzyme N6-(lipoyl)lysine <=> [Dihydrolipoyllysine-residue succinyltransferase] S-succinyldihydrolipoyllysine + Thiamin diphosphate (R03316, EC 1.2.4.2). Catalysed by 2-oxoglutarate dehydrogenase E1 component: ogdh.
  Links Thiamin diphosphate + 3-Methyl-2-oxobutanoic acid and 2-Methyl-1-hydroxypropyl-ThPP. 3-Methyl-2-oxobutanoic acid + Thiamin diphosphate <=> 2-Methyl-1-hydroxypropyl-ThPP + CO2 (R07599, EC 1.2.4.4). Catalysed by 2-oxoisovalerate dehydrogenase E1 component subunit alpha: bkdA (DDB_G0286335); 2-oxoisovalerate dehydrogenase E1 component subunit beta: bkdB (DDB_G0268020).
  Links 2-Methyl-1-hydroxypropyl-ThPP + Enzyme N6-(lipoyl)lysine and Thiamin diphosphate + [Dihydrolipoyllysine-residue (2-methylpropanoyl)transferase] S-(2-methylpropanoyl)dihydrolipoyllysine. 2-Methyl-1-hydroxypropyl-ThPP + Enzyme N6-(lipoyl)lysine <=> [Dihydrolipoyllysine-residue (2-methylpropanoyl)transferase] S-(2-methylpropanoyl)dihydrolipoyllysine + Thiamin diphosphate (R07600, EC 1.2.4.4). Catalysed by 2-oxoisovalerate dehydrogenase E1 component subunit alpha: bkdA; 2-oxoisovalerate dehydrogenase E1 component subunit beta: bkdB.
  Links Thiamin diphosphate + 4-Methyl-2-oxopentanoate and 3-Methyl-1-hydroxybutyl-ThPP. 4-Methyl-2-oxopentanoate + Thiamin diphosphate <=> 3-Methyl-1-hydroxybutyl-ThPP + CO2 (R07601, EC 1.2.4.4). Catalysed by 2-oxoisovalerate dehydrogenase E1 component subunit alpha: bkdA; 2-oxoisovalerate dehydrogenase E1 component subunit beta: bkdB.
  Links 3-Methyl-1-hydroxybutyl-ThPP + Enzyme N6-(lipoyl)lysine and Thiamin diphosphate + [Dihydrolipoyllysine-residue (2-methylpropanoyl)transferase] S-(3-methylbutanoyl)dihydrolipoyllysine. 3-Methyl-1-hydroxybutyl-ThPP + Enzyme N6-(lipoyl)lysine <=> [Dihydrolipoyllysine-residue (2-methylpropanoyl)transferase] S-(3-methylbutanoyl)dihydrolipoyllysine + Thiamin diphosphate (R07602, EC 1.2.4.4). Catalysed by 2-oxoisovalerate dehydrogenase E1 component subunit alpha: bkdA; 2-oxoisovalerate dehydrogenase E1 component subunit beta: bkdB.
  Links Thiamin diphosphate + (S)-3-Methyl-2-oxopentanoic acid and 2-Methyl-1-hydroxybutyl-ThPP. (S)-3-Methyl-2-oxopentanoic acid + Thiamin diphosphate <=> 2-Methyl-1-hydroxybutyl-ThPP + CO2 (R07603, EC 1.2.4.4). Catalysed by 2-oxoisovalerate dehydrogenase E1 component subunit alpha: bkdA; 2-oxoisovalerate dehydrogenase E1 component subunit beta: bkdB.
  Links 2-Methyl-1-hydroxybutyl-ThPP + Enzyme N6-(lipoyl)lysine and Thiamin diphosphate + [Dihydrolipoyllysine-residue (2-methylpropanoyl)transferase] S-(2-methylbutanoyl)dihydrolipoyllysine. 2-Methyl-1-hydroxybutyl-ThPP + Enzyme N6-(lipoyl)lysine <=> [Dihydrolipoyllysine-residue (2-methylpropanoyl)transferase] S-(2-methylbutanoyl)dihydrolipoyllysine + Thiamin diphosphate (R07604, EC 1.2.4.4). Catalysed by 2-oxoisovalerate dehydrogenase E1 component subunit alpha: bkdA; 2-oxoisovalerate dehydrogenase E1 component subunit beta: bkdB.
  Thiamin diphosphate + 2-Oxoadipate => 4-Carboxy-1-hydroxybutyryl-ThPP. 2-Oxoadipate + Thiamin diphosphate <=> 4-Carboxy-1-hydroxybutyryl-ThPP + CO2 (R13166, EC 1.2.4.-). Catalysed by 2-oxoadipate dehydrogenase E1 component: odhA (DDB_G0280353).
  4-Carboxy-1-hydroxybutyryl-ThPP + Enzyme N6-(lipoyl)lysine <=> [Dihydrolipoyllysine-residue succinyltransferase] S-glutaryldihydrolipoyllysine + Thiamin diphosphate (R13167, EC 1.2.4.-). Catalysed by 2-oxoadipate dehydrogenase E1 component: odhA.
  [Dihydrolipoyllysine-residue succinyltransferase] S-glutaryldihydrolipoyllysine => Enzyme N6-(dihydrolipoyl)lysine + Glutaryl-CoA. Glutaryl-CoA + Enzyme N6-(dihydrolipoyl)lysine <=> CoA + [Dihydrolipoyllysine-residue succinyltransferase] S-glutaryldihydrolipoyllysine (R02571, EC 2.3.1.61). Catalysed by 2-oxoglutarate dehydrogenase E2 component (dihydrolipoamide succinyltransferase): odhB (DDB_G0275029).
  [Dihydrolipoyllysine-residue succinyltransferase] S-succinyldihydrolipoyllysine => Succinyl-CoA + Enzyme N6-(dihydrolipoyl)lysine. Succinyl-CoA + Enzyme N6-(dihydrolipoyl)lysine <=> CoA + [Dihydrolipoyllysine-residue succinyltransferase] S-succinyldihydrolipoyllysine (R02570, EC 2.3.1.61). Catalysed by 2-oxoglutarate dehydrogenase E2 component (dihydrolipoamide succinyltransferase): odhB.
  (R)-Lipoate => Lipoyl-AMP. ATP + (R)-Lipoate <=> Diphosphate + Lipoyl-AMP (R07770, EC 6.3.1.20). Catalysed by lipoate---protein ligase: DDB_G0287107.
  Octanoic acid => [Lipoyl-carrier protein E2]-N6-octanoyl-L-lysine. ATP + Octanoic acid + Lipoyl-carrier protein E2 <=> [Lipoyl-carrier protein E2]-N6-octanoyl-L-lysine + AMP + Diphosphate (R12429, EC 6.3.1.20). Catalysed by lipoate---protein ligase: DDB_G0287107.
  (R)-Lipoate => Lipoylprotein. ATP + (R)-Lipoate + Glycine cleavage system H <=> Lipoylprotein + AMP + Diphosphate (R12433, EC 6.3.1.20). Catalysed by lipoate---protein ligase: DDB_G0287107.
  Dihydrolipoate => Dihydrolipoyl-AMP. ATP + Dihydrolipoate <=> Dihydrolipoyl-AMP + Diphosphate (R12434). Catalysed by lipoate---protein ligase: DDB_G0287107.
  (R)-Lipoate => Enzyme N6-(lipoyl)lysine. ATP + (R)-Lipoate + Lipoyl-carrier protein E2 <=> Enzyme N6-(lipoyl)lysine + AMP + Diphosphate (R12449, EC 6.3.1.20). Catalysed by lipoate---protein ligase: DDB_G0287107.

[Modules complete in this genome]
  Glycine cleavage system (M00621)
  Pyruvate oxidation, pyruvate => acetyl-CoA (M00307)
